AMP biosynthesis via salvage pathway in Knoellia subterranea KCTC 19937

Class: Purine metabolism. Proteins placed by automatic annotation (unreviewed entries).

Sub-pathway: AMP from ADP
Step 1 of 1: adenylate kinase (EC 2.7.4.3). Genes: adk (N803_03390, A0A0A0JS65)
  AMP + ATP = 2 ADP [RHEA:12973]

Sub-pathway: AMP from adenine
Step 1 of 1: adenine phosphoribosyltransferase (EC 2.4.2.7). Genes: apt (N803_07705, A0A0A0JRE6)
  AMP + diphosphate = 5-phospho-alpha-D-ribose 1-diphosphate + adenine [RHEA:16609]
